Pathway: Aminobenzoate degradation - Acidianus manzaensis
KEGG pathway aman00627
Organism: Acidianus manzaensis (Prokaryotes > Archaea > Thermoproteota > Acidianus)
The steps and any description are KEGG's general ones. This genome's genes are matched to them by orthology.
Class: Metabolism > Xenobiotics biodegradation and metabolism

Reactions:
- Benzoyl phosphate => Benzoate. Benzoyl phosphate + H2O <=> Benzoate + Orthophosphate (R01421, EC 3.6.1.7). Catalysed by acylphosphatase: B6F84_11230.
- 4-Hydroxyphenylglyoxylate => 4-Hydroxybenzaldehyde. 4-Hydroxyphenylglyoxylate <=> 4-Hydroxybenzaldehyde + CO2 (R02672, EC 4.1.1.7). Catalysed by benzoylformate decarboxylase: B6F84_12030.
- alpha-Oxo-benzeneacetic acid => Benzaldehyde. alpha-Oxo-benzeneacetic acid <=> Benzaldehyde + CO2 (R01764, EC 4.1.1.7). Catalysed by benzoylformate decarboxylase: B6F84_12030.
- Phenol => 4-Hydroxybenzoate. 4-Hydroxybenzoate <=> Phenol + CO2 (R01238, EC 4.1.1.61). Catalysed by flavin prenyltransferase: B6F84_06885.
- Crotonoyl-CoA => (S)-3-Hydroxybutanoyl-CoA. (S)-3-Hydroxybutanoyl-CoA <=> Crotonoyl-CoA + H2O (R03026, EC 4.2.1.17). Catalysed by enoyl-CoA hydratase: B6F84_00550.
